PlantSEED subsystem: Folate-mediated one-carbon metabolism

Organism: Oryza glaberrima. PlantSEED functional roles with their genes and reactions; genes were assigned by protein similarity to curated Arabidopsis enzymes.

5-methyltetrahydropteroyltriglutamate--homocysteine methyltransferase (EC 2.1.1.14)
  genes: ORGLA12G0165900, ORGLA12G0166000, ORGLA12G0166100, ORGLA12G0166200
  Homocysteine + 5-Methyltetrahydropteroyltri-L-glutamate => L-Methionine + tetrahydropteroyl tri-L-glutamate
  Homocysteine + 5-Methyltetrahydrofolate => L-Methionine + Tetrahydrofolate
Dihydrofolate reductase (EC 1.5.1.3)
  genes: LOC127754870 (ORGLA11G0116900), ORGLA12G0101900
  NADP + Tetrahydrofolate <=> NADPH + H+ + Dihydrofolate
Serine hydroxymethyltransferase (EC 2.1.2.1)
  genes: LOC127753454 (ORGLA01G0329100), ORGLA03G0304600, LOC127754688 (ORGLA11G0108600), LOC127757558 (ORGLA12G0090500)
  H2O + Glycine + 5-10-Methylenetetrahydrofolate <=> L-Serine + Tetrahydrofolate
Methenyltetrahydrofolate cyclohydrolase (EC 3.5.4.9)
  genes: ORGLA02G0014500, LOC127773216 (ORGLA05G0033000), LOC127784747 (ORGLA09G0041800)
  H2O + 5-10-Methenyltetrahydrofolate <=> H+ + 10-Formyltetrahydrofolate
  H2O + CPD-5727 <=> FORMYL-THF-GLU-N
Methylenetetrahydrofolate dehydrogenase (NADP+) (EC 1.5.1.5)
  genes: ORGLA02G0014500, LOC127773216 (ORGLA05G0033000), LOC127784747 (ORGLA09G0041800)
  NADP + 5-10-Methylenetetrahydrofolate <=> NADPH + 5-10-Methenyltetrahydrofolate
Aminomethyltransferase (glycine cleavage system T protein) (EC 2.1.2.10)
  genes: LOC127771703 (ORGLA04G0228700)
  NAD + Glycine + Tetrahydrofolate <=> NADH + CO2 + NH3 + 5-10-Methylenetetrahydrofolate
Dihydrolipoamide dehydrogenase of glycine cleavage system, L protein (EC 1.8.1.4)
  genes: LOC127786159 (ORGLA01G0115300), LOC127774656 (ORGLA05G0039000)
  NAD + Glycine + Tetrahydrofolate <=> NADH + CO2 + NH3 + 5-10-Methylenetetrahydrofolate
Glycine dehydrogenase [decarboxylating] (glycine cleavage system P protein) (EC 1.4.4.2)
  genes: ORGLA01G0236000, LOC127776656 (ORGLA06G0173400)
  NAD + Glycine + Tetrahydrofolate <=> NADH + CO2 + NH3 + 5-10-Methylenetetrahydrofolate
Thymidylate synthase (EC 2.1.1.45)
  genes: LOC127754870 (ORGLA11G0116900), ORGLA12G0101900
  5-10-Methylenetetrahydrofolate + dUMP => dTMP + Dihydrofolate

Class: Cofactors

MetaCyc pathways covered: folate transformations II